Alpha-ribazole biosynthesis in Maritalea mobilis

Class: Nucleoside biosynthesis. Proteins placed by automatic annotation (unreviewed entries).

Sub-pathway: alpha-ribazole from 5,6-dimethylbenzimidazole
Step 1 of 2: nicotinate-nucleotide--dimethylbenzimidazole phosphoribosyltransferase (EC 2.4.2.21). Genes: cobT (ATL17_1744, A0A4R6VNF8)
  5,6-dimethylbenzimidazole + nicotinate beta-D-ribonucleotide = alpha-ribazole 5'-phosphate + nicotinate + H(+) [RHEA:11196]
